L-isoleucine biosynthesis in Grimontia indica

Class: Amino-acid biosynthesis. Proteins placed by automatic annotation (unreviewed entries).

Sub-pathway: 2-oxobutanoate from L-threonine
Step 1 of 1: threonine ammonia-lyase (EC 4.3.1.19). Genes: ilvA (D515_03129, R1IS42)
  L-threonine = 2-oxobutanoate + NH4(+) [RHEA:22108]

Sub-pathway: L-isoleucine from 2-oxobutanoate
Step 1 of 4: acetolactate synthase (EC 2.2.1.6). Genes: D515_03133 (R1GPZ6), D515_00652 (R1GWG4), D515_00653 (R1IYG2)
  2 pyruvate + H(+) = (2S)-2-acetolactate + CO2 [RHEA:25249]
Step 2 of 4: ketol-acid reductoisomerase (NADP(+)) (EC 1.1.1.86); ketol-acid reductoisomerase [NAD(P)(+)] (EC 1.1.1.383). Genes: ilvC (D515_01748, R1J2L2)
  (2R)-2,3-dihydroxy-3-methylbutanoate + NADP(+) = (2S)-2-acetolactate + NADPH + H(+) [RHEA:22068]
  (2R,3R)-2,3-dihydroxy-3-methylpentanoate + NADP(+) = (S)-2-ethyl-2-hydroxy-3-oxobutanoate + NADPH + H(+) [RHEA:13493]
Step 3 of 4: dihydroxy-acid dehydratase (EC 4.2.1.9). Genes: ilvD (D515_03130, R1IBL4)
  (2R)-2,3-dihydroxy-3-methylbutanoate = 3-methyl-2-oxobutanoate + H2O [RHEA:24809]
  (2R,3R)-2,3-dihydroxy-3-methylpentanoate = (S)-3-methyl-2-oxopentanoate + H2O [RHEA:27694]
Step 4 of 4: branched-chain-amino-acid transaminase (EC 2.6.1.42). Genes: ilvE (D515_03131, R1IKZ1)
  L-valine + 2-oxoglutarate = 3-methyl-2-oxobutanoate + L-glutamate [RHEA:24813]
  L-isoleucine + 2-oxoglutarate = (S)-3-methyl-2-oxopentanoate + L-glutamate [RHEA:24801]
  L-leucine + 2-oxoglutarate = 4-methyl-2-oxopentanoate + L-glutamate [RHEA:18321]
